One subsystem of AGORA2 Lactobacillus amylolyticus DSM 11664, a genome-scale metabolic model of Lactobacillus amylolyticus DSM 11664, version 2.01: 7 reactions and 6 genes.
Reactions are grouped by the subsystem they have in other AGORA2 strains.

- D-Fructose 1-phosphate <=> Dihydroxyacetone phosphate + D-Glyceraldehyde in the cytoplasm. D-Fructose 1-Phosphate D-Glyceraldehyde-3-Phosphate-Lyase (EC 4.1.2.13), encoded by 585524.3.peg.484. Rhea 30854; KEGG R02568; MetaNetX MNXR99460.
- ATP + D-Mannose => ADP + H+ + D-Mannose 6-phosphate in the cytoplasm. Hexokinase (D-Mannose:ATP) (EC 2.7.1.1, 2.7.1.7), no gene assigned. Rhea 11031; KEGG R01326; MetaNetX MNXR95795.
- D-Mannose 6-phosphate <=> D-Fructose 6-phosphate in the cytoplasm. Mannose-6-Phosphate Isomerase (EC 5.3.1.8), encoded by 585524.3.peg.617. KEGG R01819; MetaNetX MNXR101382.
- D-Fructose 6-phosphate + phosphate => Acetyl phosphate + D-Erythrose 4-phosphate + H2O in the cytoplasm. D-Fructose-6-phosphate D-erythrose-4-phosphate-lyase (EC 4.1.2.22), encoded by 585524.3.peg.1525. MetaNetX MNXR84793.
- D-Mannitol 1-phosphate + NAD+ <=> D-Fructose 6-phosphate + H+ + NADH in the cytoplasm. mannitol-1-phosphate 5-dehydrogenase (EC 1.1.1.17), encoded by 585524.3.peg.1002. MetaNetX MNXR83262.
- D-Mannose 1-phosphate <=> D-Mannose 6-phosphate in the cytoplasm. Phosphomannomutase (EC 5.4.2.8), encoded by 585524.3.peg.689. Rhea 11143; KEGG R01818; MetaNetX MNXR101729.
- ATP + D-Fructose => ADP + D-Fructose 6-phosphate + H+ in the cytoplasm. Hexokinase (D-Fructose:ATP) (EC 2.7.1.1, 2.7.1.4), encoded by 585524.3.peg.532. KEGG R00867; MetaNetX MNXR100614.

Genes: 585524.3.peg.1525, 585524.3.peg.484, 585524.3.peg.532, 585524.3.peg.1002, 585524.3.peg.617, 585524.3.peg.689

Subsystem: Fructose and mannose metabolism